Organism: Prasinoderma coloniale
Source: MapMan bin assignment (PLAZA 5.0)

Genes assigned to this bin (1):
- PRCOL_00006460

MapMan bin: Lipid metabolism > sphingolipid biosynthesis > serine C-palmitoyltransferase regulator (ORM)
Identifier: 5.4.2
Parent bin: Lipid metabolism > sphingolipid biosynthesis
